Organism: Azotobacter vinelandii DJ ATCC BAA-1303, genome GCF_000021045.1 (Gammaproteobacteria); 22 of 26 orthologous groups of one pathway present.

- AlaS, Alanyl-tRNA synthetase (COG0013; EC 6.1.1.7): AVIN_RS15680 (WP_012701975.1, 874 aa)
- ArgS, Arginyl-tRNA synthetase (COG0018; EC 6.1.1.19): AVIN_RS20685 (WP_012703017.1, 579 aa)
- AspS, Aspartyl-tRNA synthetase (COG0173; EC 6.1.1.12): AVIN_RS16750 (WP_012702195.1, 591 aa)
- CysS, Cysteinyl-tRNA synthetase (COG0215; EC 6.1.1.16): AVIN_RS10745 (WP_012700939.1, 461 aa)
- GatA, Asp-tRNAAsn/Glu-tRNAGln amidotransferase A subunit or related amidase (COG0154; EC 6.3.5.7): AVIN_RS05725 (WP_012699909.1, 483 aa)
- GatB, Asp-tRNAAsn/Glu-tRNAGln amidotransferase B subunit (COG0064): AVIN_RS05720 (WP_012699908.1, 482 aa)
- GatC, Asp-tRNAAsn/Glu-tRNAGln amidotransferase C subunit (COG0721): AVIN_RS05730 (WP_012699910.1, 95 aa)
- GlyS, Glycyl-tRNA synthetase beta subunit (COG0751; EC 6.1.1.14): AVIN_RS00100 (WP_012698706.1, 685 aa)
- GlyQ, Glycyl-tRNA synthetase alpha subunit (COG0752; EC 6.1.1.14): AVIN_RS00105 (WP_041806845.1, 315 aa)
- HisS, Histidyl-tRNA synthetase (COG0124; EC 6.1.1.21): AVIN_RS18345 (WP_012702539.1, 428 aa)
- IleS, Isoleucyl-tRNA synthetase (COG0060; EC 6.1.1.5): AVIN_RS05335 (WP_012699827.1, 943 aa)
- LeuS, Leucyl-tRNA synthetase (COG0495; EC 6.1.1.4): AVIN_RS04135 (WP_012699564.1, 870 aa)
- LysU, Lysyl-tRNA synthetase (class II) (COG1190; EC 6.1.1.6): AVIN_RS17960 (WP_012702454.1, 500 aa)
- MetG, Methionyl-tRNA synthetase (COG0143; EC 6.1.1.10): AVIN_RS08845 (WP_012700548.1, 681 aa)
- PheS, Phenylalanyl-tRNA synthetase alpha subunit (COG0016; EC 6.1.1.20): AVIN_RS09395 (WP_012700658.1, 338 aa)
- PheT, Phenylalanyl-tRNA synthetase beta subunit (COG0072; EC 6.1.1.20): AVIN_RS09400 (WP_012700659.1, 792 aa)
- ProS, Prolyl-tRNA synthetase (COG0442; EC 6.1.1.15): AVIN_RS16760 (WP_012702197.1, 571 aa)
- SerS, Seryl-tRNA synthetase (COG0172; EC 6.1.1.11): AVIN_RS12865 (WP_012701378.1, 426 aa)
- TrpS, Tryptophanyl-tRNA synthetase (COG0180; EC 6.1.1.2): AVIN_RS05915 (WP_012699947.1, 453 aa)
- TyrS, Tyrosyl-tRNA synthetase (COG0162; EC 6.1.1.1): AVIN_RS21000 (WP_012703072.1, 399 aa)
- ThrS, Threonyl-tRNA synthetase (COG0441; EC 6.1.1.3): AVIN_RS09375 (WP_012700654.1, 640 aa), AVIN_RS13320 (WP_236616164.1, 119 aa)
- ValS, Valyl-tRNA synthetase (COG0525; EC 6.1.1.9): AVIN_RS05275 (WP_012699812.1, 944 aa)
Not found in this genome: AsnS (COG0017), GRS1 (COG0423), LysS (COG1384), SepRS (COG2024)

Pathway or system: Aminoacyl-tRNA synthetases.
